Ubiquinone biosynthesis in Microbacter sp. GSS18

Genome GCA_029319145.1 (Bacteroidota); 6 of 9 orthologous groups present.

- UbiA, 4-hydroxybenzoate polyprenyltransferase (COG0382; EC 2.5.1.39): P0L94_00705 (WES64603.1, 280 aa), P0L94_03085 (WES65066.1, 296 aa)
  an all-trans-polyprenyl diphosphate + 4-hydroxybenzoate = a 4-hydroxy-3-(all-trans-polyprenyl)benzoate + diphosphate
- UbiD, 3-polyprenyl-4-hydroxybenzoate decarboxylase catalytic subunit (COG0043; EC 4.1.1.98): P0L94_10100 (WES62811.1, 464 aa)
  a 4-hydroxy-3-(all-trans-polyprenyl)benzoate + H(+) = a 2-(all-trans-polyprenyl)phenol + CO2
- UbiX, 3-polyprenyl-4-hydroxybenzoate decarboxylase partner subunit (COG0163; EC 2.5.1.129): P0L94_10095 (WES62810.1, 195 aa)
  dimethylallyl phosphate + FMNH2 = prenylated FMNH2 + phosphate
- UbiH, 2-polyprenyl-6-methoxyphenol hydroxylase (COG0654; EC 1.14.13.240): P0L94_00710 (WES64604.1, 380 aa), P0L94_06470 (WES65712.1, 398 aa), P0L94_08425 (WES66088.1, 499 aa), P0L94_08480 (WES66099.1, 636 aa), P0L94_09420 (WES66283.1, 636 aa), P0L94_10240 (WES62839.1, 398 aa), P0L94_12305 (WES63238.1, 790 aa), P0L94_12720 (WES63320.1, 377 aa), P0L94_12795 (WES63335.1, 395 aa), P0L94_14670 (WES63700.1, 397 aa), P0L94_15825 (WES63923.1, 554 aa), P0L94_16525 (WES64061.1, 475 aa), P0L94_18260 (WES64396.1, 405 aa)
  a 2-(all-trans-polyprenyl)phenol + NADPH + O2 + H(+) = a 3-(all-trans-polyprenyl)benzene-1,2-diol + NADP(+) + H2O
- AarF, Probable protein kinase of UbiI (COG0661): P0L94_00570 (WES64578.1, 563 aa), P0L94_12175 (WES63212.1, 654 aa)
- UbiG, 2-polyprenyl-6-hydroxyphenol methylase (COG2227; EC 2.1.1.222): P0L94_00495 (WES64563.1, 221 aa), P0L94_00715 (WES64605.1, 230 aa), P0L94_12595 (WES63295.1, 276 aa)
  a 3-(all-trans-polyprenyl)benzene-1,2-diol + S-adenosyl-L-methionine = a 2-methoxy-6-(all-trans-polyprenyl)phenol + S-adenosyl-L-homocysteine + H(+)
Not found in this genome: UbiC (COG3161), COQ7 (COG2941), COQ4 (COG5031)
